Glyma.02G082100 targets
Glycine max, PlantRegMap

Method: promoter motif matches that lie in conserved elements or pass the FunTFBS conservation filter

Targets with a functional binding site (FunTFBS) (38):
Glyma.04G211300, Glyma.02G279100, Glyma.10G293500, Glyma.08G020800, Glyma.20G224400, Glyma.19G094400, Glyma.19G099000, Glyma.11G088600, Glyma.13G200100, Glyma.06G049400, Glyma.18G143400, Glyma.20G192500, Glyma.18G048100, Glyma.03G176900, Glyma.02G265700, Glyma.05G015000, Glyma.10G166900, Glyma.07G226000, Glyma.07G053700, Glyma.15G019500, Glyma.03G208500, Glyma.02G252700, Glyma.20G235300, Glyma.07G133200, Glyma.01G207300,
Glyma.18G034200, Glyma.17G123500, Glyma.18G048000, Glyma.18G107700, Glyma.08G324700, Glyma.11G179100, Glyma.12G094400, Glyma.08G291600, Glyma.01G091900, Glyma.03G012100, Glyma.U012700, Glyma.13G341700, Glyma.17G049800

Targets with a motif in a conserved element (45):
Glyma.01G171500, Glyma.06G025100, Glyma.04G064500, Glyma.01G087500, Glyma.09G147900, Glyma.02G170800, Glyma.18G107300, Glyma.09G014300, Glyma.16G116700, Glyma.13G091900, Glyma.14G007100, Glyma.02G099500, Glyma.14G019700, Glyma.11G064800, Glyma.07G137000, Glyma.08G200800, Glyma.04G042700, Glyma.08G003300, Glyma.03G189100, Glyma.12G163100, Glyma.04G201900, Glyma.08G221300, Glyma.06G285300, Glyma.18G030200, Glyma.14G052100,
Glyma.20G077300, Glyma.13G084100, Glyma.02G305900, Glyma.14G190100, Glyma.07G032100, Glyma.08G014900, Glyma.09G278400, Glyma.16G019600, Glyma.05G230200, Glyma.11G130000, Glyma.06G022400, Glyma.20G203700, Glyma.17G133700, Glyma.16G024200, Glyma.12G120400, Glyma.09G164400, Glyma.12G129800, Glyma.02G127800, Glyma.08G229200, Glyma.02G108800
